7-cyano-7-deazaguanine biosynthesis in Allorhodopirellula heiligendammensis

Class: Purine metabolism. Proteins placed by automatic annotation (unreviewed entries).

Member: 6-carboxytetrahydropterin synthase (EC 4.1.2.50). Genes: queD (Poly21_46450, A0A5C6BHN0), Poly21_47950 (A0A5C6BI59)
  7,8-dihydroneopterin 3'-triphosphate + H2O = 6-carboxy-5,6,7,8-tetrahydropterin + triphosphate + acetaldehyde + 2 H(+) [RHEA:27966]
Member: 7-carboxy-7-deazaguanine synthase (EC 4.3.99.3). Genes: queE (Poly21_29520, A0A5C6BU34)
  6-carboxy-5,6,7,8-tetrahydropterin + H(+) = 7-carboxy-7-carbaguanine + NH4(+) [RHEA:27974]
Member: 7-cyano-7-deazaguanine synthase (EC 6.3.4.20). Genes: queC (Poly21_46970, A0A5C6BH12)
  7-carboxy-7-carbaguanine + NH4(+) + 2 ATP = 7-cyano-7-carbaguanine + 2 AMP + 2 diphosphate + 2 H(+) [RHEA:27982]
